Oxidative phosphorylation in Humibacillus xanthopallidus

Class: Energy metabolism. Proteins placed by automatic annotation (unreviewed entries).

Member: cytochrome-c oxidase (EC 7.1.1.9). Genes: FBY41_3033 (A0A543HXA8)
  4 Fe(II)-[cytochrome c] + O2 + 8 H(+)(in) = 4 Fe(III)-[cytochrome c] + 2 H2O + 4 H(+)(out) [RHEA:11436]
